Coenzyme metabolism > FMN/FAD biosynthesis > pyrimidine deaminase (PyrD)
Digitaria exilis, MapMan bin assignment (PLAZA 5.0)

Identifier: 7.10.4
Parent bin: Coenzyme metabolism > FMN/FAD biosynthesis

Genes assigned to this bin (2):
- Dexi9A01G0049030
- Dexi9B01G0048480
